phaeogem Pleurocladia lacustris: assimilatory sulfate reduction III
Organism: Pleurocladia lacustris
3 reactions and 11 genes.

reaction | equation | compartment | EC | gene rule | PMID
SULFATE-ADENYLYLTRANS-RXN: ATP:sulfate adenylyltransferase | ATP + H+ + sulfate ⇌ adenosine 5'-phosphosulfate + diphosphate | cytosol | - | (P_lacustris_contig13_2145_1) or (P_lacustris_contig495_11255_1) or (P_lacustris_contig467_10890_1) or (P_lacustris_contig349_9244_1) or (P_lacustris_contig495_11256_1) or (P_lacustris_contig495_11254_1 and P_lacustris_contig495_11256_1 and P_lacustris_contig217_6379_1) or (P_lacustris_contig495_11254_1) or (P_lacustris_contig56_12040_1) or (P_lacustris_contig217_6379_1) | -
RXN-12019: AMP,sulfite:thioredoxin-disulfide oxidoreductase (adenosine-5'-phosphosulfate-forming) | adenosine 5'-phosphosulfate + a reduced thioredoxin → sulfite + AMP + an oxidized thioredoxin + 2 H+ | cytosol | - | P_lacustris_contig1281_2040_1 | -
SULFITE-REDUCT-RXN: hydrogen-sulfide:NADP+ oxidoreductase | sulfite + 3 NADPH + 5 H+ → hydrogen sulfide + 3 NADP+ + 3 H2O | cytosol | - | (P_lacustris_contig581_12294_1) or (P_lacustris_contig1215_1617_1) | -

Genes: P_lacustris_contig1281_2040_1, P_lacustris_contig13_2145_1, P_lacustris_contig495_11255_1, P_lacustris_contig467_10890_1, P_lacustris_contig349_9244_1, P_lacustris_contig495_11256_1, P_lacustris_contig495_11254_1, P_lacustris_contig217_6379_1, P_lacustris_contig56_12040_1, P_lacustris_contig581_12294_1, P_lacustris_contig1215_1617_1